Organism: Burkholderia multivorans ATCC 17616. Proteins placed by automatic annotation (unreviewed entries).

Sub-pathway: 7,8-diaminononanoate from 8-amino-7-oxononanoate (SAM route)
Step 1 of 1: adenosylmethionine--8-amino-7-oxononanoate transaminase (EC 2.6.1.62). Genes: bioA (BMULJ_02880, A0A0H3KRS1)
  (8S)-8-amino-7-oxononanoate + S-adenosyl-L-methionine = S-adenosyl-4-methylsulfanyl-2-oxobutanoate + (7R,8S)-7,8-diammoniononanoate [RHEA:16861]

Not placed at a step:
Member: malonyl-[acyl-carrier protein] O-methyltransferase (EC 2.1.1.197). Genes: bioC (BMULJ_02801, A0A0H3KMD7)
  malonyl-[ACP] + S-adenosyl-L-methionine = malonyl-[ACP] methyl ester + S-adenosyl-L-homocysteine [RHEA:17105]

Pathway: biotin biosynthesis (cofactor biosynthesis) in Burkholderia multivorans ATCC 17616.
